EMBL GEMs Nereida ignava CECT 5292: Cysteine Metabolism
Organism: Nereida ignava CECT 5292
8 reactions and 12 genes.
The model file names no subsystems; reactions are grouped by the subsystem or pathway that their identifiers have in BiGG, VMH, KEGG or MetaCyc, so a group may be only a fragment of its pathway.

reaction | equation | compartment | EC | gene rule | PMID
AMPTASECG: Alanyl aminopeptidase (cys-gly) | Cys-Gly + H2O => L-Cysteine + Glycine | cytosol | 3.4.13.18 | WP_048597893.1 or WP_048598114.1 or WP_048598447.1 | -
SADT2: Sulfate adenyltransferase | ATP + GTP + H2O + Sulfate => Adenosine 5'-phosphosulfate + GDP + Phosphate + Diphosphate | cytosol | 2.7.7.4 | tuf [WP_048600220_1] | -
ADSK: Adenylyl-sulfate kinase | Adenosine 5'-phosphosulfate + ATP => ADP + H+ + 3'-Phosphoadenylyl sulfate | cytosol | 2.7.1.25 | - | -
PAPSR: Phosphoadenylyl-sulfate reductase (thioredoxin) | 3'-Phosphoadenylyl sulfate + Reduced thioredoxin => 2 H+ + Adenosine 3',5'-bisphosphate + Sulfite + Oxidized thioredoxin | cytosol | 1.8.4.8 | trxA [WP_048598570_1] or WP_048598695.1 | -
BPNT: 3',5'-bisphosphate nucleotidase | H2O + Adenosine 3',5'-bisphosphate => AMP + Phosphate | cytosol | 3.1.3.7 | WP_048597967.1 or WP_074841997.1 | -
SERAT: Serine O-acetyltransferase | Acetyl-CoA + L-Serine <=> O-Acetyl-L-serine + CoA | cytosol | 2.3.1.30 | WP_048597422.1 | -
CYSS: Cysteine synthase | O-Acetyl-L-serine + Hydrogen sulfide => Acetate + L-Cysteine + H+ | cytosol | 2.5.1.65 | WP_048597834.1 or WP_048598151.1 | -
SLCYSS: O-acetyl-L-serine sulfhydrylase | O-Acetyl-L-serine + Thiosulfate => Acetate + S-Sulfo-L-cysteine | cytosol | 2.5.1.47 | WP_048599543.1 | -

Genes: WP_048597893.1, WP_048598114.1, WP_048598447.1, WP_048597967.1, WP_074841997.1, WP_048597834.1, WP_048598151.1, trxA, WP_048598695.1, tuf, WP_048597422.1, WP_048599543.1